MapMan bin: RNA biosynthesis > transcriptional regulation > transcriptional repression > transcriptional co-repressor (ECAP)
Species: Brassica oleracea
Database: MapMan bin assignment (PLAZA 5.0)
Identifier: 15.5.51.2
Parent bin: RNA biosynthesis > transcriptional regulation > transcriptional repression

Genes assigned to this bin (1):
- BolC6t37670H
